Phosphatidylethanolamine biosynthesis in Algoriphagus aquaeductus

Class: Phospholipid metabolism. Proteins placed by automatic annotation (unreviewed entries).

Sub-pathway: phosphatidylethanolamine from CDP-diacylglycerol
Step 2 of 2: phosphatidylserine decarboxylase (EC 4.1.1.65). Genes: psd (CLV31_10669, A0A326S1B9)
  a 1,2-diacyl-sn-glycero-3-phospho-L-serine + H(+) = a 1,2-diacyl-sn-glycero-3-phosphoethanolamine + CO2 [RHEA:20828]
